Menaquinone biosynthesis in Neiella marina

Class: Quinol/quinone metabolism. Proteins placed by automatic annotation (unreviewed entries).

Sub-pathway: menaquinol from 1,4-dihydroxy-2-naphthoate
Step 1 of 2: 1,4-dihydroxy-2-naphthoate polyprenyltransferase (EC 2.5.1.74). Genes: menA (GCM10011369_09740, A0A8J2U3J8)
  an all-trans-polyprenyl diphosphate + 1,4-dihydroxy-2-naphthoate + H(+) = a 2-demethylmenaquinol + CO2 + diphosphate [RHEA:26478]
Step 2 of 2: demethylmenaquinone methyltransferase (EC 2.1.1.163); 2-methoxy-6-polyprenyl-1,4-benzoquinol methylase (EC 2.1.1.201). Genes: ubiE (GCM10011369_02270, A0A8J2U1T9)
  a 2-demethylmenaquinol + S-adenosyl-L-methionine = a menaquinol + S-adenosyl-L-homocysteine + H(+) [RHEA:42640]
  a 2-methoxy-6-(all-trans-polyprenyl)benzene-1,4-diol + S-adenosyl-L-methionine = a 5-methoxy-2-methyl-3-(all-trans-polyprenyl)benzene-1,4-diol + S-adenosyl-L-homocysteine + H(+) [RHEA:28286]

Not placed at a step:
Member: isochorismate synthase (EC 5.4.4.2). Genes: menF (GCM10011369_32840, A0A8J2U9V1)
  chorismate = isochorismate [RHEA:18985]
Member: 2-succinyl-5-enolpyruvyl-6-hydroxy-3-cyclohexene-1-carboxylic-acid synthase (EC 2.2.1.9). Genes: menD (GCM10011369_32850, A0A8J2XRA4)
  isochorismate + 2-oxoglutarate + H(+) = 5-enolpyruvoyl-6-hydroxy-2-succinyl-cyclohex-3-ene-1-carboxylate + CO2 [RHEA:25593]
Member: 1,4-dihydroxy-2-naphthoyl-CoA synthase (EC 4.1.3.36). Genes: menB (GCM10011369_32870, A0A8J2U9R5)
  2-succinylbenzoyl-CoA + H(+) = 1,4-dihydroxy-2-naphthoyl-CoA + H2O [RHEA:26562]
